# Ribosome - Suicoccus acidiformans
KEGG pathway abae03010
Organism: Suicoccus acidiformans (Prokaryotes > Bacteria > Bacilli > Suicoccus)
Projected from a reference pathway through KEGG orthologs, so not all of it need apply to this organism.
Class: Genetic Information Processing > Translation

[Genes]
  CL176_07460: 30S ribosomal protein S1 [K02945]
  rpsB (CL176_05300): 30S ribosomal protein S2 [K02967]
  CL176_11180: 30S ribosomal protein S3 [K02982]
  CL176_08070: 30S ribosomal protein S4 [K02986]
  CL176_11125: 30S ribosomal protein S5 [K02988]
  CL176_12045: 30S ribosomal protein S6 [K02990]
  CL176_11260: 30S ribosomal protein S7 [K02992]
  CL176_11140: 30S ribosomal protein S8 [K02994]
  CL176_00900: 30S ribosomal protein S9 [K02996]
  CL176_11215: 30S ribosomal protein S10 [K02946]
  CL176_11085: 30S ribosomal protein S11 [K02948]
  CL176_11265: 30S ribosomal protein S12 [K02950]
  CL176_11090: 30S ribosomal protein S13 [K02952]
  CL176_02950: 30S ribosomal protein S14 [K02954]
  CL176_11145: type Z 30S ribosomal protein S14 [K02954]
  CL176_06275: 30S ribosomal protein S15 [K02956]
  CL176_06650: 30S ribosomal protein S16 [K02959]
  CL176_11165: 30S ribosomal protein S17 [K02961]
  rpsR (CL176_12035): 30S ribosomal protein S18 [K02963]
  CL176_11190: 30S ribosomal protein S19 [K02965]
  rpsT (CL176_06290): 30S ribosomal protein S20 [K02968]
  CL176_07890: 30S ribosomal protein S21 [K02970]
  CL176_11905: 50S ribosomal protein L1 [K02863]
  CL176_11195: 50S ribosomal protein L2 [K02886]
  CL176_11210: 50S ribosomal protein L3 [K02906]
  CL176_11205: 50S ribosomal protein L4 [K02926]
  CL176_11150: 50S ribosomal protein L5 [K02931]
  CL176_11135: 50S ribosomal protein L6 [K02933]
  CL176_11895: 50S ribosomal protein L7/L12 [K02935]
  CL176_12025: 50S ribosomal protein L9 [K02939]
  CL176_11900: 50S ribosomal protein L10 [K02864]
  rplK (CL176_11910): 50S ribosomal protein L11 [K02867]
  CL176_00895: 50S ribosomal protein L13 [K02871]
  CL176_11160: 50S ribosomal protein L14 [K02874]
  CL176_11115: 50S ribosomal protein L15 [K02876]
  CL176_11175: 50S ribosomal protein L16 [K02878]
  CL176_11075: 50S ribosomal protein L17 [K02879]
  CL176_11130: 50S ribosomal protein L18 [K02881]
  CL176_06615: 50S ribosomal protein L19 [K02884]
  CL176_03330: 50S ribosomal protein L20 [K02887]
  rplU (CL176_07585): 50S ribosomal protein L21 [K02888]
  CL176_11185: 50S ribosomal protein L22 [K02890]
  CL176_11200: 50S ribosomal protein L23 [K02892]
  CL176_11155: 50S ribosomal protein L24 [K02895]
  CL176_08305: 50S ribosomal protein L25 [K02897]
  CL176_07575: 50S ribosomal protein L27 [K02899]
  CL176_04990: 50S ribosomal protein L28 [K02902]
  CL176_11170: 50S ribosomal protein L29 [K02904]
  CL176_11120: 50S ribosomal protein L30 [K02907]
  rpmE2 (CL176_00530): 50S ribosomal protein L31 [K02909]
  CL176_03450: 50S ribosomal protein L32 [K02911]
  rpmG (CL176_07700): 50S ribosomal protein L33 [K02913]
  rpmG (CL176_11955): 50S ribosomal protein L33 [K02913]
  CL176_00025: 50S ribosomal protein L34 [K02914]
  CL176_03325: 50S ribosomal protein L35 [K02916]
  CL176_11095: 50S ribosomal protein L36 [K02919]
  CL176_04105: 16S ribosomal RNA [K01977]
  CL176_03985: 16S ribosomal RNA [K01977]
  CL176_01120: 16S ribosomal RNA [K01977]
  CL176_01135: 23S ribosomal RNA [K01980]
